A KEGG organism pathway
Organism: Semicossyphus pulcher (California sheephead) (Eukaryotes > Animals > Fishes > other Teleostei)
Derived from the reference map by orthology, which does not show that the pathway is active here.

## Interactions and regulation (reference wiring, genes placed by orthology)
* Key: -> activation, -| inhibition, => induced expression, =| repressed expression, --- binding, -+- dissociation, ..> indirect effect, -/- lost interaction, ... state change.
* fjx1 -| dchs2/dchs1b/138597388 [DCHS1_2]
* dchs2/dchs1b/138597388 [DCHS1_2] --- fat4/138598408 [FAT4]
* csnk1e/138604077 [CSNK1E] -> fat4/138598408 [FAT4] (phosphorylation)
* lix1l -> fat4/138598408 [FAT4]
* llgl2/llgl1 -| prkci
* prkci -> rassf4a/rassf2b (indirect effect)
* actb1/actb2/138609765 [ACTB_G1] -| lats1/lats2 (indirect effect)
* lats1/lats2 -| yap1/138605151 [YAP1] (phosphorylation)
* rerea/rereb --- fat4/138598408 [FAT4]
* fjx1 -> fat4/138598408 [FAT4]
* mapk8a group (mapk8a, mapk8b, mapk9, mapk10) -| lats1/lats2 (indirect effect)
* nf2b/nf2a --- wwc1
* nf2b/nf2a -> sav1
* wwc1 -> sav1
* the complex of yap1/138605151 [YAP1] + tead3a group (tead3a, tead1b, tead1a, 138605659 [TEAD], 138612664 [TEAD]) => ccne2/ccne1/138608569 [CCNE]; myca/138611678 [MYC]; wwc1; fjx1; crb1; wnt1
* crb1 --- crb1
* limd1a/wtip/ajuba -| sav1; lats1/lats2
* llgl2/llgl1 -| yap1/138605151 [YAP1] (indirect effect)
* the complex of tshz3b group (tshz3b, tshz1, tshz3a, 138583701 [TSHZ], 138589589 [TSHZ]) + yap1/138605151 [YAP1] => myca/138611678 [MYC]

## Genes
* wnt1 (138589481): wingless-type MMTV integration site family, member 1 [K03209]
* ppp2r1bb (138597024): serine/threonine-protein phosphatase 2A regulatory subunit A [K03456]
* 138595814: partitioning defective protein 3 [K04237]
* pard3ab (138611201): partitioning defective protein 3 [K04237]
* 138588190: serine/threonine-protein phosphatase 2A regulatory subunit B [K04354]
* ppp2r2ca (138594654): serine/threonine-protein phosphatase 2A regulatory subunit B [K04354]
* 138598022: serine/threonine-protein phosphatase 2A regulatory subunit B [K04354]
* ppp2r2ba (138598113): serine/threonine-protein phosphatase 2A regulatory subunit B [K04354]
* ppp2r2ab (138605110): serine/threonine-protein phosphatase 2A regulatory subunit B [K04354]
* ppp2r2aa (138609753): serine/threonine-protein phosphatase 2A regulatory subunit B [K04354]
* myca (138595882): (RefSeq) transcriptional regulator Myc-A [K04377]
* 138611678: transcriptional regulator Myc-2-like isoform X1 [K04377]
* ppp2cab (138596985): (RefSeq) serine\/threonine-protein phosphatase 2A catalytic subunit alpha isoform [K04382; EC 3.1.3.16]
* 138597981: serine\/threonine-protein phosphatase 2A catalytic subunit alpha isoform-like [K04382; EC 3.1.3.16]
* 138609849: serine\/threonine-protein phosphatase 2A catalytic subunit beta isoform [K04382; EC 3.1.3.16]
* mapk8a (138588293): mitogen-activated protein kinase 8/9/10 (c-Jun N-terminal kinase) [K04440; EC 2.7.11.24]
* mapk8b (138593647): mitogen-activated protein kinase 8/9/10 (c-Jun N-terminal kinase) [K04440; EC 2.7.11.24]
* mapk9 (138598620): mitogen-activated protein kinase 8/9/10 (c-Jun N-terminal kinase) [K04440; EC 2.7.11.24]
* mapk10 (138601939): mitogen-activated protein kinase 8/9/10 (c-Jun N-terminal kinase) [K04440; EC 2.7.11.24]
* smad1 (138594703): mothers against decapentaplegic homolog 1 [K04676]
* rerea (138589423): (RefSeq) arginine-glutamic acid dipeptide repeats protein [K05628]
* rereb (138605764): (RefSeq) arginine-glutamic acid dipeptide repeats protein isoform X1 [K05628]
* actb1 (138594238): (RefSeq) actin, cytoplasmic 1 [K05692]
* actb2 (138603993): (RefSeq) actin, cytoplasmic 2 [K05692]
* 138609765: actin, non-muscle 6.2 [K05692]
* prkci (138611648): atypical protein kinase C iota type [K06069; EC 2.7.11.13]
* pals1b (138583854): MAGUK p55 subfamily member 5 [K06091]
* pals1a (138591540): MAGUK p55 subfamily member 5 [K06091]
* pard6b (138590401): partitioning defective protein 6 [K06093]
* pard6gb (138608762): partitioning defective protein 6 [K06093]
* pard6a (138612913): partitioning defective protein 6 [K06093]
* llgl2 (138593433): lethal(2) giant larvae protein [K06094]
* llgl1 (138604308): lethal(2) giant larvae protein [K06094]
* ccne2 (138584530): G1/S-specific cyclin-E1 [K06626]
* ccne1 (138590999): G1/S-specific cyclin-E1 [K06626]
* 138608569: G1/S-specific cyclin-E1 [K06626]
* ywhae1 (138604575): (RefSeq) tyrosine 3-monooxygenase\/tryptophan 5-monooxygenase activation protein, epsilon polypeptide 1 [K06630]
* 138604595: 14-3-3 protein epsilon [K06630]
* 138602268: MOB kinase activator 1 [K06685]
* mob1a (138610401): MOB kinase activator 1 [K06685]
* lats1 (138583846): serine/threonine-protein kinase LATS1/2 [K08791; EC 2.7.11.1]
* lats2 (138592367): serine/threonine-protein kinase LATS1/2 [K08791; EC 2.7.11.1]
* csnk1e (138593286): casein kinase 1, epsilon [K08960; EC 2.7.11.1]
* 138604077: casein kinase 1, epsilon [K08960; EC 2.7.11.1]
* 138583701: teashirt homolog 1-like [K09236]
* 138589589: teashirt homolog 2 [K09236]
* tshz3b (138589920): (RefSeq) teashirt homolog 3b [K09236]
* tshz1 (138609393): (RefSeq) teashirt homolog 1 [K09236]
* tshz3a (138612780): (RefSeq) teashirt homolog 3 [K09236]
* tead3a (138589369): (RefSeq) transcriptional enhancer factor TEF-5 [K09448]
* tead1b (138590063): (RefSeq) LOW QUALITY PROTEIN: transcriptional enhancer factor TEF-1 [K09448]
* 138605659: transcriptional enhancer factor TEF-5-like isoform X1 [K09448]
* 138612664: transcriptional enhancer factor TEF-3-like isoform X1 [K09448]
* tead1a (138613292): (RefSeq) transcriptional enhancer factor TEF-1a [K09448]
* rassf4a (138588631): Ras association domain-containing protein 2/4 [K09851]
* rassf2b (138610777): Ras association domain-containing protein 2/4 [K09851]
* tp63 (138606963): (RefSeq) tumor protein 63 isoform X1 [K10149]
* scrib (138595679): protein scribble [K16175]
* 138583596: 14-3-3 protein zeta\/delta-like [K16197]
* 138590309: 14-3-3 protein beta\/alpha-1-like [K16197]
* 138590978: 14-3-3-like protein [K16197]
* ywhaba (138605924): (RefSeq) 14-3-3 protein beta\/alpha-A [K16197]
* 138608311: 14-3-3 protein zeta-like [K16197]
* dchs2 (138595021): protocadherin-16/23 [K16507]
* 138597388: protocadherin-16/23 [K16507]
* dchs1b (138600578): protocadherin-16/23 [K16507]
* 138598408: protocadherin Fat 4 [K16669]
* fat4 (138598460): protocadherin Fat 4 [K16669]
* lix1l (138609390): LIX1-like protein [K16673]
* fjx1 (138613210): four-jointed box protein 1 [K16674]
* zdhhc18a (138584717): palmitoyltransferase ZDHHC18a isoform X1 [K16675; EC 2.3.1.225]
* 138591516: palmitoyltransferase ZDHHC14-like [K16675; EC 2.3.1.225]
* 138609344: palmitoyltransferase ZDHHC18-B-like [K16675; EC 2.3.1.225]
* lpp (138607928): lipoma-prefererred partner [K16676]
* limd1b (138608691): lipoma-prefererred partner [K16676]
* crb1 (138607352): protein crumbs homolog 1 [K16681]
* limd1a (138584130): LIM domain-containing protein [K16682]
* wtip (138593626): LIM domain-containing protein [K16682]
* ajuba (138601215): LIM domain-containing protein [K16682]
* nf2b (138594947): merlin [K16684]
* nf2a (138609882): merlin [K16684]
* wwc1 (138595266): protein KIBRA [K16685]
* sav1 (138591247): scaffold protein salvador [K16686]
* yap1 (138597195): transcriptional coactivator YAP1 [K16687]
* 138605151: transcriptional coactivator YAP1 [K16687]
* dlg5a (138588430): discs large protein 5 [K24050]
* 138593538: discs large protein 5 [K24050]

The pathway described above: Hippo signaling pathway - fly - Semicossyphus pulcher (California sheephead)
KEGG pathway spul04391
Class: Environmental Information Processing > Signal transduction

Hippo signaling is an evolutionarily conserved signaling pathway that controls organ size during development from flies to humans. The core of the drosophila pathway is a kinase cascade consisting of four proteins including Hippo, Salvador, Warts and Mats. Upon activation by stimuli such as high cell density in cell culture, the Hippo pathway kinase cascade phosphorylates and inhibits the transcriptional co-activator Yorkie, thereby promoting cell apoptosis and restricting organ size overgrowth. When the Hippo pathway is inactivated, Yorkie translocates into the nucleus to bind to transcriptional factors to promote cell growth and proliferation.
